Organism: Alitibacter langaaensis DSM 22999. Proteins placed by automatic annotation (unreviewed entries).

Other members. Genes: C8D76_10464 (A0A2U0T8C8)

Pathway: sucrose metabolism (glycan biosynthesis) in Alitibacter langaaensis DSM 22999.
